Folate biosynthesis - Deinococcus aquaticus
KEGG pathway daqu00790
Organism: Deinococcus aquaticus (Prokaryotes > Bacteria > Deinococcota > Deinococcus)
Derived from the reference map by orthology, which does not show that the pathway is active here.
Class: Metabolism > Metabolism of cofactors and vitamins

## PreQ1 biosynthesis, GTP => 7-Aminomethyl-7-deazaguanine (module M00988, complete in this genome)
1. GTP => Formamidopyrimidine nucleoside triphosphate. GTP + H2O <=> Formamidopyrimidine nucleoside triphosphate (R00428, EC 3.5.4.16). Catalysed by GTP cyclohydrolase IA: folE (M8445_02700).
2. Formamidopyrimidine nucleoside triphosphate => 2,5-Diaminopyrimidine nucleoside triphosphate. Formamidopyrimidine nucleoside triphosphate + H2O <=> 2,5-Diaminopyrimidine nucleoside triphosphate + Formate (R05046, EC 3.5.4.16). Catalysed by GTP cyclohydrolase IA: folE.
3. 2,5-Diaminopyrimidine nucleoside triphosphate <=> 2,5-Diamino-6-(5'-triphosphoryl-3',4'-trihydroxy-2'-oxopentyl)-amino-4-oxopyrimidine (R05048, EC 3.5.4.16). Catalysed by GTP cyclohydrolase IA: folE.
4. 2,5-Diamino-6-(5'-triphosphoryl-3',4'-trihydroxy-2'-oxopentyl)-amino-4-oxopyrimidine => 7,8-Dihydroneopterin 3'-triphosphate. 7,8-Dihydroneopterin 3'-triphosphate + H2O <=> 2,5-Diamino-6-(5'-triphosphoryl-3',4'-trihydroxy-2'-oxopentyl)-amino-4-oxopyrimidine (R04639, EC 3.5.4.16). Catalysed by GTP cyclohydrolase IA: folE.
5. 7,8-Dihydroneopterin 3'-triphosphate => 6-Carboxy-5,6,7,8-tetrahydropterin. 7,8-Dihydroneopterin 3'-triphosphate + H2O <=> 6-Carboxy-5,6,7,8-tetrahydropterin + Acetaldehyde + Triphosphate (R09959, EC 4.1.2.50). Catalysed by 6-pyruvoyltetrahydropterin/6-carboxytetrahydropterin synthase: M8445_05265.
6. 6-Carboxy-5,6,7,8-tetrahydropterin => 7-Carboxy-7-carbaguanine. 6-Carboxy-5,6,7,8-tetrahydropterin <=> 7-Carboxy-7-carbaguanine + Ammonia (R10002, EC 4.3.99.3). Catalysed by 7-carboxy-7-deazaguanine synthase: M8445_05260.
7. 7-Carboxy-7-carbaguanine => 7-Cyano-7-carbaguanine. 2 ATP + Ammonia + 7-Carboxy-7-carbaguanine <=> 2 AMP + 2 Diphosphate + 7-Cyano-7-carbaguanine (R09978, EC 6.3.4.20). Catalysed by 7-cyano-7-deazaguanine synthase: queC (M8445_05255).
8. 7-Cyano-7-carbaguanine => 7-Aminomethyl-7-carbaguanine. 7-Aminomethyl-7-carbaguanine + 2 NADP+ <=> 7-Cyano-7-carbaguanine + 2 NADPH + 2 H+ (R07605, EC 1.7.1.13). Catalysed by 7-cyano-7-deazaguanine reductase: queF (M8445_05270).

## Molybdenum cofactor biosynthesis, GTP => molybdenum cofactor (module M00880, complete in this genome)
1. GTP => (8S)-3',8-Cyclo-7,8-dihydroguanosine 5'-triphosphate. GTP + S-Adenosyl-L-methionine + Reduced acceptor <=> (8S)-3',8-Cyclo-7,8-dihydroguanosine 5'-triphosphate + 5'-Deoxyadenosine + L-Methionine + Acceptor (R09394, EC 4.1.99.22). Catalysed by GTP 3',8-cyclase: moaA (M8445_07750).
2. (8S)-3',8-Cyclo-7,8-dihydroguanosine 5'-triphosphate => Precursor Z. (8S)-3',8-Cyclo-7,8-dihydroguanosine 5'-triphosphate + H2O <=> Precursor Z + Diphosphate (R11372, EC 4.6.1.17). Catalysed by cyclic pyranopterin monophosphate synthase: moaC (M8445_03425).
3. Precursor Z => Molybdopterin. Precursor Z + 2 Thiocarboxy-[sulfur-carrier protein] <=> Molybdopterin + 2 Sulfur-carrier protein (R09395, EC 2.8.1.12). Catalysed by MoaE-MoaD fusion protein: moaD (M8445_03485).
4. Molybdopterin => Adenylated molybdopterin. ATP + Molybdopterin <=> Diphosphate + Adenylated molybdopterin (R09726, EC 2.7.7.75). Catalysed by molybdopterin adenylyltransferase: M8445_11935.
5. Adenylated molybdopterin => Molybdoenzyme molybdenum cofactor. Adenylated molybdopterin + Molybdate <=> Molybdoenzyme molybdenum cofactor + AMP + H2O (R09735, EC 2.10.1.1). Catalysed by molybdopterin molybdotransferase: M8445_00670.

## Tetrahydrofolate biosynthesis, GTP => THF (module M00126, partly present)
1. GTP => Formamidopyrimidine nucleoside triphosphate. Reaction R00428 (folE), as in step 1 of module M00988.
2. Formamidopyrimidine nucleoside triphosphate => 2,5-Diaminopyrimidine nucleoside triphosphate. Reaction R05046 (folE), as in step 2 of module M00988.
3. 2,5-Diaminopyrimidine nucleoside triphosphate => 2,5-Diamino-6-(5'-triphosphoryl-3',4'-trihydroxy-2'-oxopentyl)-amino-4-oxopyrimidine. Reaction R05048 (folE), as in step 3 of module M00988.
4. 2,5-Diamino-6-(5'-triphosphoryl-3',4'-trihydroxy-2'-oxopentyl)-amino-4-oxopyrimidine => 7,8-Dihydroneopterin 3'-triphosphate. Reaction R04639 (folE), as in step 4 of module M00988.
5. 7,8-Dihydroneopterin 3'-triphosphate => Dihydroneopterin phosphate. Reaction R04638. No gene is listed for this step.
6. Dihydroneopterin phosphate => 7,8-Dihydroneopterin. Reaction R04621. No gene is listed for this step.
7. 7,8-Dihydroneopterin => 6-(Hydroxymethyl)-7,8-dihydropterin. 7,8-Dihydroneopterin <=> Glycolaldehyde + 6-(Hydroxymethyl)-7,8-dihydropterin (R03504, EC 4.1.2.25). Catalysed by 7,8-dihydroneopterin aldolase/epimerase/oxygenase: folB (M8445_07545).
8. 6-(Hydroxymethyl)-7,8-dihydropterin => 6-Hydroxymethyl-7,8-dihydropterin diphosphate. ATP + 6-(Hydroxymethyl)-7,8-dihydropterin <=> AMP + 6-Hydroxymethyl-7,8-dihydropterin diphosphate (R03503, EC 2.7.6.3). Catalysed by 2-amino-4-hydroxy-6-hydroxymethyldihydropteridine diphosphokinase: folK (M8445_07550).
9. From the product of step 7: 6-(Hydroxymethyl)-7,8-dihydropterin => Dihydropteroate. 6-(Hydroxymethyl)-7,8-dihydropterin + 4-Aminobenzoate <=> Dihydropteroate + H2O (R03066, EC 2.5.1.15). Catalysed by dihydropteroate synthase: folP (M8445_07540).
10. From the product of step 8: 6-Hydroxymethyl-7,8-dihydropterin diphosphate => Dihydropteroate. 6-Hydroxymethyl-7,8-dihydropterin diphosphate + 4-Aminobenzoate <=> Diphosphate + Dihydropteroate (R03067, EC 2.5.1.15). Catalysed by dihydropteroate synthase: folP.
11. Dihydropteroate => Dihydrofolate. ATP + Dihydropteroate + L-Glutamate <=> ADP + Orthophosphate + Dihydrofolate (R02237, EC 6.3.2.12, 6.3.2.17). Catalysed by dihydrofolate synthase / folylpolyglutamate synthase: M8445_03450, M8445_07435.
12. Dihydrofolate <=> Tetrahydrofolate. Tetrahydrofolate + NAD+ <=> Dihydrofolate + NADH + H+ (R00936, EC 1.5.1.3). Catalysed by dihydrofolate reductase: M8445_04925. Alternatively: Tetrahydrofolate + NADP+ <=> Dihydrofolate + NADPH + H+ (R00939, EC 1.5.1.3). Catalysed by dihydrofolate reductase: M8445_04925.

## Further reactions
GTP => 2,5-Diamino-6-(5-phospho-D-ribosylamino)pyrimidin-4(3H)-one. GTP + 4 H2O <=> Formate + 2,5-Diamino-6-(5-phospho-D-ribosylamino)pyrimidin-4(3H)-one + 2 Orthophosphate (R00425, EC 3.5.4.25). Catalysed by 3,4-dihydroxy 2-butanone 4-phosphate synthase / GTP cyclohydrolase II: M8445_07010.
7,8-Dihydroneopterin 3'-triphosphate => 6-Pyruvoyltetrahydropterin. 7,8-Dihydroneopterin 3'-triphosphate <=> 6-Pyruvoyltetrahydropterin + Triphosphate (R04286, EC 4.2.3.12). Catalysed by 6-pyruvoyltetrahydropterin/6-carboxytetrahydropterin synthase: M8445_05265.
7,8-Dihydroneopterin => 7,8-Dihydroxanthopterin. 7,8-Dihydroneopterin + Oxygen <=> 7,8-Dihydroxanthopterin + Formate + Glycolaldehyde (R11037, EC 1.13.11.81). Catalysed by 7,8-dihydroneopterin aldolase/epimerase/oxygenase: folB.
7,8-Dihydroneopterin <=> 7,8-Dihydromonapterin (R11073, EC 5.1.99.8). Catalysed by 7,8-dihydroneopterin aldolase/epimerase/oxygenase: folB.
Dihydrofolate <=> Folate. Dihydrofolate + NAD+ <=> Folate + NADH + H+ (R02235, EC 1.5.1.3). Catalysed by dihydrofolate reductase: M8445_04925.
Folate => Tetrahydrofolate. Tetrahydrofolate + 2 NAD+ <=> Folate + 2 NADH + 2 H+ (R00937, EC 1.5.1.3). Catalysed by dihydrofolate reductase: M8445_04925.
Tetrahydrofolate <=> THF-L-glutamate. ATP + Tetrahydrofolate + L-Glutamate <=> ADP + Orthophosphate + THF-L-glutamate (R00942, EC 6.3.2.17). Catalysed by dihydrofolate synthase / folylpolyglutamate synthase: M8445_03450, M8445_07435.
Folate => Tetrahydrofolate. Tetrahydrofolate + 2 NADP+ <=> Folate + 2 NADPH + 2 H+ (R00940, EC 1.5.1.3). Catalysed by dihydrofolate reductase: M8445_04925.
Dihydrofolate <=> Folate. Dihydrofolate + NADP+ <=> Folate + NADPH + H+ (R02236, EC 1.5.1.3). Catalysed by dihydrofolate reductase: M8445_04925.
4a-Hydroxytetrahydrobiopterin => Dihydrobiopterin. 4a-Hydroxytetrahydrobiopterin <=> Dihydrobiopterin + H2O (R04734, EC 4.2.1.96). Catalysed by 4a-hydroxytetrahydrobiopterin dehydratase: M8445_01075.
7,8-Dihydrobiopterin => Tetrahydrobiopterin. Tetrahydrobiopterin + NADP+ <=> 7,8-Dihydrobiopterin + NADPH + H+ (R11765, EC 1.5.1.3). Catalysed by dihydrofolate reductase: M8445_04925.
Molybdoenzyme molybdenum cofactor => Guanylyl molybdenum cofactor. Molybdoenzyme molybdenum cofactor + GTP <=> Guanylyl molybdenum cofactor + Diphosphate (R11581, EC 2.7.7.77). Catalysed by molybdenum cofactor guanylyltransferase: M8445_07200.
Molybdoenzyme molybdenum cofactor => Cytidylyl molybdenum cofactor. Molybdoenzyme molybdenum cofactor + CTP <=> Cytidylyl molybdenum cofactor + Diphosphate (R11582, EC 2.7.7.76). Catalysed by molybdenum cofactor cytidylyltransferase: M8445_06645.
THF-polyglutamate <=> THF-polyglutamate. ATP + THF-polyglutamate(n) + L-Glutamate <=> ADP + Orthophosphate + THF-polyglutamate(n+1) (R04241, EC 6.3.2.17). Catalysed by dihydrofolate synthase / folylpolyglutamate synthase: M8445_03450, M8445_07435.

## Compounds on the reference map, across all species
GTP; Tetrahydrofolate; 5-Phospho-alpha-D-ribose 1-diphosphate; 4-Hydroxybenzoate; Chorismate; Glycolaldehyde; Dihydrobiopterin; Tetrahydrobiopterin; Dihydrofolate; Folate; 4-Aminobenzoate; Sepiapterin; Dihydropteroate; 5,6,7,8-Tetrahydromethanopterin; 6-(Hydroxymethyl)-7,8-dihydropterin; 2,5-Diamino-6-(5-phospho-D-ribosylamino)pyrimidin-4(3H)-one; Pyrimidodiazepine; 7,8-Dihydrobiopterin; THF-polyglutamate; 6-Pyruvoyltetrahydropterin; 6-Lactoyl-5,6,7,8-tetrahydropterin; 6-Hydroxymethyl-7,8-dihydropterin diphosphate; 7,8-Dihydroneopterin; 7,8-Dihydroneopterin 3'-triphosphate; Formamidopyrimidine nucleoside triphosphate; 2,5-Diaminopyrimidine nucleoside triphosphate; Molybdopterin; Dihydroneopterin phosphate; Neopterin; 7,8-Dihydromethanopterin; 2,5-Diamino-6-(5'-triphosphoryl-3',4'-trihydroxy-2'-oxopentyl)-amino-4-oxopyrimidine; Biopterin; THF-L-glutamate; 4-Amino-4-deoxychorismate; 4a-Hydroxytetrahydrobiopterin; 7-Cyano-7-carbaguanine; 7-Aminomethyl-7-carbaguanine; Molybdoenzyme molybdenum cofactor; Precursor Z; Tetrahydrosarcinapterin; Adenylated molybdopterin; Guanylyl molybdenum cofactor; 6-Carboxy-5,6,7,8-tetrahydropterin; 7-Carboxy-7-carbaguanine; L-threo-Tetrahydrobiopterin; 4-(beta-D-Ribofuranosyl)aniline 5'-phosphate; N-[(7,8-Dihydropterin-6-yl)methyl]-4-(beta-D-ribofuranosyl)aniline 5'-phosphate; 7,8-Dihydroneopterin 2'-phosphate; 7,8-Dihydroneopterin 2',3'-cyclic phosphate; 5,6,7,8-Tetrahydromonapterin; 7,8-Dihydromonapterin; 7,8-Dihydroxanthopterin; 7,8-Dihydromonapterin 3'-triphosphate; 4-(beta-D-Ribofuranosyl)phenol 5'-phosphate; (8S)-3',8-Cyclo-7,8-dihydroguanosine 5'-triphosphate; Cytidylyl molybdenum cofactor; Thio-molybdenum cofactor; 6-(1'-Hydroxy-2'-oxopropyl)-tetrahydropterin

## Modules complete in this genome
Molybdenum cofactor biosynthesis, GTP => molybdenum cofactor (M00880)
PreQ1 biosynthesis, GTP => 7-Aminomethyl-7-deazaguanine (M00988)

## Related pathways
Purine metabolism; Benzoate degradation; Phenylalanine, tyrosine and tryptophan biosynthesis; One carbon pool by folate; Methane metabolism
